Organism: Nymphaea colorata

Inferred computationally, by protein orthology, from the curated rice pathway; names of forms and residue numbers follow that pathway's proteins.

Steps (the source gives no order):

(1) trans-zeatin+UDP-D-glucose->trans-zeatin-7-N-glucoside+UDP
trans-zeatin + UDP-Glc -> trans-zeatin-7-N-glucoside + UDP
Takes place in: cytosol
Where:
  UDP-Glc = UDP-alpha-D-glucose(2-)

(2) dihydrozeatin+UDP-D-glucose->dihydrozeatin-7-N-dihydrozeatin+UDP
dihydrozeatin + UDP-Glc -> dihydrozeatin-7-N-dihydrozeatin + UDP
Takes place in: cytosol

(3) isopentenyladenine+UDP-D-glucose->isopentenyladenine-7-N-glucoside+UDP
isopentenyladenine + UDP-Glc -> isopentenyladenine-7-N-glucoside + UDP
Takes place in: cytosol
Where:
  isopentenyladenine = N(6)-dimethylallyladenine

(4) benzyladenine+UDP-D-glucose->benzyladenine-7-N-glucoside+UDP
benzyladenine + UDP-Glc -> benzyladenine-7-N-glucoside + UDP
Takes place in: cytosol
Where:
  benzyladenine = N-benzyladenine

(5) kinetin+UDP-D-glucose->kinetin-7-N-glucoside+UDP
kinetin + UDP-Glc -> kinetin-7-N-glucoside + UDP
Takes place in: cytosol

(6) cis-zeatin+UDP-D-glucose->cis-zeatin-7-N-glucoside+UDP
cis-zeatin + UDP-Glc -> cis-zeatin-7-N-glucoside + UDP
Takes place in: cytosol
Catalyst: Homologues of flavonol-3-O-glycoside-7-O-glucosyltransferase 1 (LOC_OS01G08090.1), hexosyltransferase activity (EC 2.4.1)
Where:
  Homologues of flavonol-3-O-glycoside-7-O-glucosyltransferase 1 (LOC_OS01G08090.1) = any of NC2G0003300, NC9G0169280, NC3G0229070

(7) trans-zeatin-O-glucoside+UDP-D-glucose->trans-zeatin-O-glucoside-7-N-glucoside+UDP
trans-zeatin-O-glucoside + UDP-Glc -> trans-zeatin-O-glucoside-7-N-glucoside + UDP
Takes place in: cytosol

Participating genes (3): NC2G0003300, NC3G0229070, NC9G0169280

Name of the pathway: Cytokinins 7-N-glucoside biosynthesis
Plant Reactome R-NCO-1119292; GO: cytokinin biosynthetic process (GO:0009691)

Parent pathway: Hormone signaling, transport, and metabolism